AMP biosynthesis via salvage pathway in Thalassotalea algicola

Class: Purine metabolism. Proteins placed by automatic annotation (unreviewed entries).

Sub-pathway: AMP from ADP
Step 1 of 1: adenylate kinase (EC 2.7.4.3). Genes: adk (HII17_06920, A0A7Y0LB38)
  AMP + ATP = 2 ADP [RHEA:12973]

Sub-pathway: AMP from adenine
Step 1 of 1: adenine phosphoribosyltransferase (EC 2.4.2.7). Genes: apt (HII17_17675, A0A7Y0Q8M3)
  AMP + diphosphate = 5-phospho-alpha-D-ribose 1-diphosphate + adenine [RHEA:16609]
